Organism: Homo sapiens

Components:
- DBT (Lipoamide acyltransferase component of branched-chain alpha-keto acid dehydrogenase complex, mitochondrial, UniProt P11182)
- PTGR3 (Prostaglandin reductase 3, UniProt Q8N4Q0)

hu.MAP: huMAP3_03551.1
Evidence: machine learning method evidence used in automatic assertion (ECO:0008004)

Complex: Predicted complex DBT-PTGR3
Complex Portal accession: CPX-13613